A KEGG organism pathway
Organism: Nitratidesulfovibrio vulgaris Miyazaki F (Prokaryotes > Bacteria > Thermodesulfobacteriota > Nitratidesulfovibrio)
Derived from the reference map by orthology, which does not show that the pathway is active here.

## Reaction sequence 1
1) Chorismate => Anthranilate. Chorismate + Ammonia <=> Anthranilate + Pyruvate + H2O (R00985, EC 4.1.3.27). Catalysed by anthranilate synthase component I: DvMF_1746; anthranilate synthase component II: DvMF_1745. Alternatively: Chorismate + L-Glutamine <=> Anthranilate + Pyruvate + L-Glutamate (R00986, EC 4.1.3.27). Catalysed by anthranilate synthase component I: DvMF_1746; anthranilate synthase component II: DvMF_1745.
2) Anthranilate <=> N-(5-Phospho-D-ribosyl)anthranilate. N-(5-Phospho-D-ribosyl)anthranilate + Diphosphate <=> Anthranilate + 5-Phospho-alpha-D-ribose 1-diphosphate (R01073, EC 2.4.2.18). Catalysed by anthranilate phosphoribosyltransferase: DvMF_1744.
3) N-(5-Phospho-D-ribosyl)anthranilate <=> 1-(2-Carboxyphenylamino)-1-deoxy-D-ribulose 5-phosphate (R03509, EC 5.3.1.24). Catalysed by phosphoribosylanthranilate isomerase: DvMF_0942, DvMF_1742.
4) 1-(2-Carboxyphenylamino)-1-deoxy-D-ribulose 5-phosphate <=> Indoleglycerol phosphate. 1-(2-Carboxyphenylamino)-1-deoxy-D-ribulose 5-phosphate <=> Indoleglycerol phosphate + CO2 + H2O (R03508, EC 4.1.1.48). Catalysed by indole-3-glycerol phosphate synthase: DvMF_1743.
5) Indoleglycerol phosphate <=> L-Tryptophan. L-Serine + Indoleglycerol phosphate <=> L-Tryptophan + D-Glyceraldehyde 3-phosphate + H2O (R02722, EC 4.2.1.20). Catalysed by tryptophan synthase alpha chain: DvMF_1740; tryptophan synthase beta chain: DvMF_1741, DvMF_2237.

## Reaction sequence 2 (genes listed for only part of it)
1) Phosphoenolpyruvate + D-Erythrose 4-phosphate => 2-Dehydro-3-deoxy-D-arabino-heptonate 7-phosphate. Reaction R01826. No gene is listed for this step.
2) 2-Dehydro-3-deoxy-D-arabino-heptonate 7-phosphate => 3-Dehydroquinate. Reaction R03083. No gene is listed for this step.
3) 3-Dehydroquinate <=> 3-Dehydroshikimate. 3-Dehydroquinate <=> 3-Dehydroshikimate + H2O (R03084, EC 4.2.1.10). Catalysed by 3-dehydroquinate dehydratase II: DvMF_0373.
4) 3-Dehydroshikimate <=> Shikimate. Reaction R02413. No gene is listed for this step.
5) Shikimate => Shikimate 3-phosphate. ATP + Shikimate <=> ADP + Shikimate 3-phosphate (R02412, EC 2.7.1.71). Catalysed by shikimate kinase: DvMF_0971, DvMF_1410.
6) Shikimate 3-phosphate <=> 5-O-(1-Carboxyvinyl)-3-phosphoshikimate. Phosphoenolpyruvate + Shikimate 3-phosphate <=> Orthophosphate + 5-O-(1-Carboxyvinyl)-3-phosphoshikimate (R03460, EC 2.5.1.19). Catalysed by 3-phosphoshikimate 1-carboxyvinyltransferase: DvMF_1748.
7) 5-O-(1-Carboxyvinyl)-3-phosphoshikimate => Chorismate. 5-O-(1-Carboxyvinyl)-3-phosphoshikimate <=> Chorismate + Orthophosphate (R01714, EC 4.2.3.5). Catalysed by chorismate synthase: DvMF_1408.

## Reaction sequence 3
1) Chorismate <=> Prephenate (R01715, EC 5.4.99.5). Catalysed by chorismate mutase / prephenate dehydratase: DvMF_1749.
2) Prephenate <=> 3-(4-Hydroxyphenyl)pyruvate. Prephenate + NAD+ <=> 3-(4-Hydroxyphenyl)pyruvate + CO2 + NADH + H+ (R01728, EC 1.3.1.12). Catalysed by prephenate dehydrogenase: DvMF_1747.
3) 3-(4-Hydroxyphenyl)pyruvate <=> L-Tyrosine. L-Tyrosine + 2-Oxoglutarate <=> 3-(4-Hydroxyphenyl)pyruvate + L-Glutamate (R00734, EC 2.6.1.1, 2.6.1.9). Catalysed by aspartate aminotransferase: DvMF_2204; histidinol-phosphate aminotransferase: DvMF_0908; aspartate aminotransferase: DvMF_2889.

## Further reactions
Prephenate => Phenylpyruvate. Prephenate <=> Phenylpyruvate + H2O + CO2 (R01373, EC 4.2.1.51). Catalysed by chorismate mutase / prephenate dehydratase: DvMF_1749.
Phenylpyruvate <=> L-Phenylalanine. L-Phenylalanine + 2-Oxoglutarate <=> Phenylpyruvate + L-Glutamate (R00694, EC 2.6.1.1, 2.6.1.9). Catalysed by aspartate aminotransferase: DvMF_2204; histidinol-phosphate aminotransferase: DvMF_0908; aspartate aminotransferase: DvMF_2889.
L-Arogenate => L-Phenylalanine. L-Arogenate <=> L-Phenylalanine + H2O + CO2 (R00691, EC 4.2.1.51). Catalysed by chorismate mutase / prephenate dehydratase: DvMF_1749.
Indoleglycerol phosphate <=> Indole. Indoleglycerol phosphate <=> Indole + D-Glyceraldehyde 3-phosphate (R02340, EC 4.2.1.20). Catalysed by tryptophan synthase alpha chain: DvMF_1740; tryptophan synthase beta chain: DvMF_1741, DvMF_2237.
Indole => L-Tryptophan. L-Serine + Indole <=> L-Tryptophan + H2O (R00674, EC 4.2.1.20). Catalysed by tryptophan synthase alpha chain: DvMF_1740; tryptophan synthase beta chain: DvMF_1741, DvMF_2237.
6-Deoxy-5-ketofructose 1-phosphate + L-Aspartate 4-semialdehyde => 2-Amino-3,7-dideoxy-D-threo-hept-6-ulosonic acid. L-Aspartate 4-semialdehyde + 6-Deoxy-5-ketofructose 1-phosphate <=> 2-Amino-3,7-dideoxy-D-threo-hept-6-ulosonic acid + Hydroxypyruvaldehyde phosphate (R08568, EC 2.2.1.10). Catalysed by fructose-bisphosphate aldolase / 2-amino-3,7-dideoxy-D-threo-hept-6-ulosonate synthase: DvMF_1751.
2-Amino-3,7-dideoxy-D-threo-hept-6-ulosonic acid => 3-Dehydroquinate. 2-Amino-3,7-dideoxy-D-threo-hept-6-ulosonic acid + H2O + NAD+ <=> 3-Dehydroquinate + Ammonia + NADH + H+ (R08569, EC 1.4.1.24). Catalysed by 3-dehydroquinate synthase II: DvMF_1750.

Name of this pathway: Phenylalanine, tyrosine and tryptophan biosynthesis - Nitratidesulfovibrio vulgaris Miyazaki F
KEGG pathway dvm00400
Class: Metabolism > Amino acid metabolism

## Modules complete in this genome
Tryptophan biosynthesis, chorismate => tryptophan (M00023)
